Pyridoxal 5'-phosphate salvage in Rhodoferax aquaticus

Class: Cofactor metabolism. Proteins placed by automatic annotation (unreviewed entries).

Sub-pathway: pyridoxal 5'-phosphate from pyridoxine 5'-phosphate
Step 1 of 1: pyridoxal 5'-phosphate synthase (EC 1.4.3.5). Genes: pdxH (EXZ61_13445, A0A515ER03)
  pyridoxine 5'-phosphate + O2 = pyridoxal 5'-phosphate + H2O2 [RHEA:15149]
  pyridoxamine 5'-phosphate + O2 + H2O = pyridoxal 5'-phosphate + H2O2 + NH4(+) [RHEA:15817]
